Target: Bmal2
Organism: Rattus norvegicus (translated from human by orthology)
Evidence: text mining, prediction, high-throughput screens or automatic expansion of pathway diagrams; not curated as such by hand
Identifier: A0A0G2K1T7

Text-mined or predicted regulation:
E2f4 regulates transcription of Bmal2 [HTRIdb, PAZAR, DoRothEA confidence D; PMID 17531812]
Transcription factors without a cited paper, each regulates transcription of Bmal2: A0A8I5ZMQ8, Gata2, Hnf4a, Tfap2c [PAZAR, DoRothEA confidence D]; Klf6, Nfkb2 [ReMap, DoRothEA confidence D]; Runx1 [ARACNe-GTEx, PAZAR, DoRothEA confidence D]